Pathway: Acarbose and validamycin biosynthesis - Paramuribaculum intestinale
KEGG pathway pii00525
Organism: Paramuribaculum intestinale (Prokaryotes > Bacteria > Bacteroidota > Paramuribaculum)
Projected from a reference pathway through KEGG orthologs, so not all of it need apply to this organism.
Only part of this genome's gene assignments is listed here.
Class: Metabolism > Biosynthesis of other secondary metabolites

Reactions
D-Glucose 1-phosphate => dTDP-glucose. dTTP + D-Glucose 1-phosphate <=> Diphosphate + dTDP-glucose (R02328, EC 2.7.7.24). Catalysed by glucose-1-phosphate thymidylyltransferase: rfbA (NF347_01060).
dTDP-glucose => dTDP-4-oxo-6-deoxy-D-glucose. dTDP-glucose <=> dTDP-4-oxo-6-deoxy-D-glucose + H2O (R06513, EC 4.2.1.46). Catalysed by dTDP-glucose 4,6-dehydratase: NF347_01015.
